EMBL GEMs Pseudoruegeria aquimaris CECT 7680: Transport, extracellular
Organism: Pseudoruegeria aquimaris CECT 7680
22 reactions and 15 genes.
The model file names no subsystems; reactions are grouped by the subsystem or pathway that their identifiers have in BiGG, VMH, KEGG or MetaCyc, so a group may be only a fragment of its pathway.

reaction | equation | compartment | EC | gene rule | PMID
ACACt2: Acetoacetate transport via proton symport | Acetoacetate [extracellular space] + H+ [extracellular space] <=> Acetoacetate [cytosol] + H+ [cytosol] | several | - | - | -
ACALDt: Acetaldehyde reversible transport | Acetaldehyde [extracellular space] <=> Acetaldehyde [cytosol] | several | - | none (spontaneous) | -
ACNAMt2: N-acetylneuraminate proton symport | N-Acetylneuraminate [extracellular space] + H+ [extracellular space] => N-Acetylneuraminate [cytosol] + H+ [cytosol] | several | - | WP_085869742.1 | -
ALAt2r: L alanine reversible transport via proton symport | L-Alanine [extracellular space] + H+ [extracellular space] <=> L-Alanine [cytosol] + H+ [cytosol] | several | - | WP_085868063.1 | -
BZt: Benzoate transport (diffusion) | Benzoate [extracellular space] <=> Benzoate [cytosol] | several | - | none (spontaneous) | -
CO2t: CO2 transporter via diffusion | CO2 [extracellular space] <=> CO2 [cytosol] | several | - | none (spontaneous) | -
DRIBabc: Deoxyribose transport via ABC system | ATP [cytosol] + H2O [cytosol] + Deoxyribose [extracellular space] => ADP [cytosol] + H+ [cytosol] + Phosphate [cytosol] + Deoxyribose [cytosol] | several | - | - | -
H2Ot: H2O transport via diffusion | H2O [extracellular space] <=> H2O [cytosol] | several | - | WP_085867213.1 (can also be spontaneous) | -
H2St | Hydrogen sulfide [extracellular space] <=> Hydrogen sulfide [cytosol] | several | - | none (spontaneous) | -
Kt2r: Potassium reversible transport  via proton symport | H+ [extracellular space] + Potassium [extracellular space] => H+ [cytosol] + Potassium [cytosol] | several | - | WP_085868659.1 or WP_085868683.1 | -
LCTSt: Lactose transport via proton symport | H+ [extracellular space] + Lactose [extracellular space] <=> H+ [cytosol] + Lactose [cytosol] | several | - | - | -
L_LACt2r: L lactate reversible transport via proton symport | H+ [extracellular space] + L-Lactate [extracellular space] <=> H+ [cytosol] + L-Lactate [cytosol] | several | - | WP_085869742.1 | -
MELIBt2: Melibiose transport in via symport | H+ [extracellular space] + Melibiose [extracellular space] => H+ [cytosol] + Melibiose [cytosol] | several | - | - | -
NAt3_1: Sodium proton antiporter  HNA is 11 | Sodium [cytosol] + H+ [extracellular space] => H+ [cytosol] + Sodium [extracellular space] | several | - | WP_085866776.1 or WP_085866777.1 or WP_085866778.1 or WP_085866779.1 or WP_085866780.1 or WP_085866781.1 or WP_085866782.1 | -
NH4t: Ammonia reversible transport | Ammonium [extracellular space] <=> Ammonium [cytosol] | several | - | none (spontaneous) | -
NOt: NO transport (diffusion) | Nitric oxide [extracellular space] <=> Nitric oxide [cytosol] | several | - | - | -
O2t: O2 transport  diffusion | O2 [extracellular space] <=> O2 [cytosol] | several | - | none (spontaneous) | -
PIt2r: Phosphate reversible transport via symport | H+ [extracellular space] + Phosphate [extracellular space] <=> H+ [cytosol] + Phosphate [cytosol] | several | - | WP_085867437.1 | -
PYRt2: Pyruvate transport in via proton symport | H+ [extracellular space] + Pyruvate [extracellular space] <=> H+ [cytosol] + Pyruvate [cytosol] | several | - | WP_085869742.1 | -
SO4t4_2: SO4t4 2 | 2 Sodium [extracellular space] + Sulfate [extracellular space] => 2 Sodium [cytosol] + Sulfate [cytosol] | several | - | WP_085870072.1 | -
SPMDt3: Spermidine transport out via proton antiport | Spermidine [cytosol] + H+ [extracellular space] => H+ [cytosol] + Spermidine [extracellular space] | several | - | WP_085869094.1 | -
THMt2: Thiamine transport in via proton symport | H+ [extracellular space] + Thiamin [extracellular space] => H+ [cytosol] + Thiamin [cytosol] | several | - | - | -

Genes: WP_085869742.1, WP_085868063.1, WP_085867213.1, WP_085868659.1, WP_085868683.1, WP_085866776.1, WP_085866777.1, WP_085866778.1, WP_085866779.1, WP_085866780.1, WP_085866781.1, WP_085866782.1, WP_085867437.1, WP_085870072.1, WP_085869094.1